Porphyrin metabolism - Actinotignum timonense
KEGG pathway atim00860
Organism: Actinotignum timonense (Prokaryotes > Bacteria > Actinomycetota > Actinotignum)
The steps and any description are KEGG's general ones. This genome's genes are matched to them by orthology.
Class: Metabolism > Metabolism of cofactors and vitamins

Porphyrins are a group of chemical compounds with the backbone ring structure consisting of four linked pyrrole units. Metal complexes of porphyrins, as well as those of corrinoids with the one-carbon shorter ring structure, play important biological roles. They include iron-containing heme, magnesium-containing chlorophyll, nickel-containing coenzyme F430 and cobalt-containing cobamide (such as vitamin B12 coenzyme) as shown in this map.

## Reactions
- L-Glutamate => L-Glutamyl-tRNA(Glu). tRNA(Glu) + L-Glutamate + ATP <=> L-Glutamyl-tRNA(Glu) + Diphosphate + AMP (R05578, EC 6.1.1.17). Catalysed by glutamyl-tRNA synthetase: gluQRS (CYJ17_0003450), gltX (CYJ17_0006100).
- Protoporphyrin => Heme. Protoporphyrin + Fe2+ <=> Heme + 2 H+ (R00310, EC 4.98.1.1). Catalysed by protoporphyrin/coproporphyrin ferrochelatase: CYJ17_0005025.
- Coproporphyrin III => Fe-coproporphyrin III. Fe-coproporphyrin III + 2 H+ <=> Coproporphyrin III + Fe2+ (R11329, EC 4.99.1.9). Catalysed by protoporphyrin/coproporphyrin ferrochelatase: CYJ17_0005025.
